EMBL GEMs Azoarcus olearius DQS4, a genome-scale metabolic model of Azoarcus olearius DQS4: subsystems with one or two reactions
The model file names no subsystems; reactions are grouped by the subsystem or pathway that their identifiers have in BiGG, VMH, KEGG or MetaCyc, so a group may be only a fragment of its pathway.

1. 3-oxoadipyl-CoA thiolase, EC 2.3.1.174
   CoA + 3-Oxoadipyl-CoA → Acetyl-CoA + Succinyl-CoA  (cytosol)
   Genes: WP_011765903.1 or WP_065339476.1 or WP_065341075.1
Subsystem: Benzoate degradation

1. 4-Aminobutyraldehyde:NAD+ oxidoreductase, EC 1.2.1.3
   4-Aminobutanal + H2O + NADP+ → 4-Aminobutanoate + 2 H+ + NADPH  (cytosol)
   Genes: WP_011766665.1
Subsystem: Urea cycle and metabolism of amino groups

1. Phosphoacetylglucosamine mutase, EC 5.4.2.3
   N-Acetyl-D-glucosamine 6-phosphate ⇌ N-Acetyl-D-glucosamine 1-phosphate  (cytosol)
Subsystem: Aminosugars metabolism

1. Acetyl-CoA synthase (propionate), EC 6.2.1.17
   ATP + CoA + Propionate (n-C3:0) → AMP + Propanoyl-CoA + Diphosphate  (cytosol)
   Genes: WP_011766145.1
Subsystem: Propanoate metabolism

1. Adenosine kinase
   Adenosine + GTP → AMP + GDP + H+  (cytosol)
   Genes: WP_011764591.1
2. Adenosine kinase
   Adenosine + DGTP → AMP + DGDP + H+  (cytosol)
   Genes: WP_011764591.1
Subsystem: Purine synthesis

1. 4 amino 5 hydroxymethyl 2 methylpyrimidine synthetase
   5-amino-1-(5-phospho-D-ribosyl)imidazole + 2 H+ → 4-Amino-5-hydroxymethyl-2-methylpyrimidine + Glycolaldehyde + Phosphate  (cytosol)
2. Thiaminase, EC 3.5.99.2
   H2O + Thiamin → 4-Amino-5-hydroxymethyl-2-methylpyrimidine + 4-Methyl-5-(2-hydroxyethyl)-thiazole + H+  (cytosol)
Subsystem: Thiamine metabolism

1. 4 amino 5 hydroxymethyl 2 methylpyrimidine synthetase
   5-amino-1-(5-phospho-D-ribosyl)imidazole + H2O → 4-Amino-5-hydroxymethyl-2-methylpyrimidine + Glycolaldehyde + 0.5 O2 + Phosphate  (cytosol)
Subsystem: Coenzymes and prosthetic groups

1. Phosphoribosylaminoimidazole carboxylase  ATP dependent
   5-amino-1-(5-phospho-D-ribosyl)imidazole + ATP + CO2 + H2O → 5-amino-1-(5-phospho-D-ribosyl)imidazole-4-carboxylate + ADP + 2 H+ + Phosphate  (cytosol)
   Genes: WP_011765111.1 and WP_065340077.1
Subsystem: Purine metabolism (De novo)

1. Pyruvate dehydrogenase (dihydrolipoamide dehydrogenase) reversible, EC 1.8.1.4
   NAD+ + Dihydrolipoamide → H+ + NADH + Lipoamide  (cytosol)
   Genes: WP_065340168.1
2. Oxoglutarate dehydrogenase (lipoamide), EC 1.2.4.2
   2-Oxoglutarate + H+ + Lipoamide ⇌ CO2 + S Succinyldihydrolipoamide  (cytosol)
   Genes: WP_011765288.1
Subsystem: TCA cycle

1. D-alanine transaminase, EC 2.6.1.21
   2-Oxoglutarate + D-Alanine ⇌ D-Glutamate + Pyruvate  (cytosol)
   Genes: WP_065339405.1
Subsystem: Stickland Reaction

1. Peroxidase (multiple substrates), EC 1.11.1.7
   Hydrogen peroxide + Methanol → Formaldehyde + 2 H2O  (cytosol)
   Genes: WP_065341029.1
2. Aldehyde dehydrogenase  formaldehyde  NAD, EC 1.2.1.46
   Formaldehyde + H2O + NAD+ → Formate + 2 H+ + NADH  (cytosol)
   Genes: WP_065341050.1
Subsystem: Redox Metabolism

1. Choline sulfate ABC transporter
   ATP [cytosol] + H2O [cytosol] + Choline sulfate [periplasm] → ADP [cytosol] + H+ [cytosol] + Phosphate [cytosol] + Choline sulfate [cytosol]
2. Urea transport via ABC system (periplasm)
   ATP [cytosol] + H2O [cytosol] + Urea [periplasm] → ADP [cytosol] + H+ [cytosol] + Phosphate [cytosol] + Urea [cytosol]
   Genes: WP_011764412.1 and WP_011766774.1 and WP_065339703.1 and WP_065339704.1 and WP_084018125.1
Subsystem: Transport, ABC system

1. CHOLINE-SULFATASE-RXN, EC 3.1.6.6
   H2O + Choline sulfate → Choline + H+ + Sulfate  (cytosol)
   Genes: WP_065341249.1
Subsystem: Alternate Carbon and Nitrogen source, Amines and Polyamines Metabolism

1. CTP synthase  NH3, EC 6.3.4.2
   ATP + Ammonium + UTP → ADP + CTP + 2 H+ + Phosphate  (cytosol)
   Genes: WP_011765877.1
2. 5-Methylcytosine aminohydrolase, EC 3.5.4.1
   H+ + H2O + 5-Methylcytosine ⇌ Ammonium + Thymine  (cytosol)
   Genes: WP_011765321.1
Subsystem: Nucleotide Metabolism

1. Deoxyadenosine kinase, EC 2.7.1.76
   ATP + Deoxyadenosine → ADP + DAMP + H+  (cytosol)
2. Deoxyguanosine kinase, EC 2.7.1.113, 2.7.1.145, 2.7.1.74
   ATP + Deoxyguanosine → ADP + DGMP + H+  (cytosol)
   Genes: WP_011766868.1
Subsystem: Purine metabolism

1. D amino acid oxidase, EC 1.4.3.3
   D-Alanine + H2O + O2 → Hydrogen peroxide + Ammonium + Pyruvate  (cytosol)
   Genes: WP_065339421.1
Subsystem: Other Amino Acid Metabolism

1. Dihydroneopterin aldolase
   Dihydroneopterin → Glycolaldehyde + 2 Amino 4 hydroxy 6 hydroxymethyl 7 8 dihydropteridine  (cytosol)
2. Dihydropteroate synthase
   4-Aminobenzoate + 2 Amino 4 hydroxy 6 hydroxymethyl 7 8 dihydropteridine → Dihydropteroate + H2O  (cytosol)
   Genes: WP_065340082.1
Subsystem: Folate biosynthesis

1. DHORD3, EC 1.3.3.1
   (S)-Dihydroorotate + Menaquinone 6 ⇌ Orotate + Menaquinol 6  (cytosol)
Subsystem: UTP/CTP de novo Synthesis

1. 1,2-Dihydroxy-1,2-dihydrophenylacetyl-CoA Hydratase/Isomerase/Ketothiolase complex
   CoA + 2 H2O + 1,2-Dihydroxy-1,2-dihydrophenylacetyl-CoA → (3S)-3-Hydroxyadipyl-CoA + Acetyl-CoA + H+ + H2  (cytosol)
   Genes: WP_065339473.1 and WP_065339476.1 and WP_065341073.1
Subsystem: Phenylacetyl-CoA pathway

1. GTP cyclohydrolase II
   GTP + 3 H2O → Formate + 2 H+ + Diphosphate + 2 5 Diamino 6 hydroxy 4 5 phosphoribosylamino pyrimidine  (cytosol)
   Genes: WP_011764054.1 or WP_011767487.1
2. Diaminohydroxyphosphoribosylaminopyrimidine deaminase
   H+ + H2O + 2 5 Diamino 6 hydroxy 4 5 phosphoribosylamino pyrimidine → 5-Amino-6-(5'-phosphoribosylamino)uracil + Ammonium  (cytosol)
   Genes: WP_065340934.1
Subsystem: Riboflavin metabolism

1. Formate dehydrogenase, EC 1.2.1.2
   Formate + NAD+ → CO2 + NADH  (cytosol)
   Genes: (WP_041643982.1 and WP_065341063.1) or (WP_041643982.1 and WP_084018695.1)
Subsystem: Methane metabolism

1. Formate Dehydrogenase(Ferredoxin dependent)
   CO2 + H+ + Ferredoxin (reduced form 4:2) → Formate + Ferredoxin (oxidized form 4:2)  (cytosol)
   Genes: WP_065341063.1
Subsystem: Wood Ljungadhl Pathway

1. Flavodoxin reductase (NADPH)
   2 Flavodoxin semi oxidized + NADPH → 2 Flavodoxin reduced + H+ + NADP+  (cytosol)
   Genes: (WP_011764688.1 and WP_011765013.1) or (WP_011765013.1 and WP_065340589.1)
Subsystem: Iron uptake and metabolism

1. FMN reductase  NADPH dependent
   FMN + H+ + NADPH → NADP+ + Flavin mononucleotide reduced  (cytosol)
   Genes: WP_011764687.1
Subsystem: Membrane bioenergetics

1. Ferredoxin---NADP+ reductase, EC 1.18.1.2
   H+ + NADP+ + 2 Reduced ferredoxin ⇌ NADPH + 2 Oxidized ferredoxin  (cytosol)
2. Mehler reaction, EC 1.6.3.2
   H+ + NADPH + 0.5 O2 → H2O + NADP+  (cytosol)
   Genes: WP_065341321.1
Subsystem: Photosynthesis

1. Glycerol-3-phosphate dehydrogenase (FAD), EC 1.1.99.5
   FAD + Glycerol 3-phosphate → Dihydroxyacetone phosphate + FADH2  (cytosol)
   Genes: WP_065340899.1
2. 3-oxoacid CoA-transferase (Succinyl-CoA: acetoacetate), EC 2.8.3.5
   Acetoacetate + Succinyl-CoA → Acetoacetyl-CoA + Succinate  (cytosol)
   Genes: WP_065341334.1
Subsystem: Central Metabolism

1. Beta-glucuronidase (tryptophanyl)
   H2O + Tryptophanyl-beta-D-glucuronide → D-Glucuronate + H+ + L-Tryptophan  (cytosol)
   Genes: WP_065339372.1
2. Glucuronosyltransferase (tryptophanyl)
   L-Tryptophan + UDP-D-glucuronate ⇌ UDP + Tryptophanyl-beta-D-glucuronide  (cytosol)
Subsystem: Galactose metabolism

1. D-Glyceraldehyde dehydrogenase, EC 1.2.1.3
   D-Glyceraldehyde + H2O + NAD+ → (R)-Glycerate + 2 H+ + NADH  (cytosol)
   Genes: WP_011766665.1 or WP_065341050.1
Subsystem: Glycerolipid metabolism

1. Glyoxalase I; Ni-dependent, EC 4.4.1.5
   (R)-S-Lactoylglutathione ⇌ Reduced glutathione + Methylglyoxal  (cytosol)
   Genes: WP_041642762.1
Subsystem: Calvin cycle/Pentose phosphate pathway

1. Glutathione peridoxase, EC 1.11.1.9
   2 Reduced glutathione + Hydrogen peroxide → Oxidized glutathione + 2 H2O  (cytosol)
   Genes: WP_011765010.1 or WP_065341466.1
2. Glutathione hydralase (periplasmic), EC 3.4.19, 3.4.19.13
   Reduced glutathione + H2O → Cys-Gly + L-Glutamate  (cytosol)
Subsystem: Glutathione metabolism

1. Hydroxymethylglutaryl-CoA lyase, EC 4.1.3.4
   Hydroxymethylglutaryl CoA → Acetoacetate + Acetyl-CoA  (cytosol)
   Genes: WP_065341080.1
Subsystem: Terpenoid backbone biosynthesis

1. Alpha glucosidase, EC 3.2.1.20
   H2O + Maltose → 2 D-Glucose  (cytosol)
   Genes: WP_065340606.1
Subsystem: Starch and sucrose metabolism

1. 2C-methyl-D-erythritol 2,4 cyclodiphosphate dehydratase
   2-C-methyl-D-erythritol 2,4-cyclodiphosphate + H+ → 1-hydroxy-2-methyl-2-(E)-butenyl 4-diphosphate + H2O  (cytosol)
   Genes: WP_065341644.1
Subsystem: Polyprenyl Metabolism

1. NADPHQR
   H+ + NADPH + Menaquinone 6 → NADP+ + Menaquinol 6  (cytosol)
   Genes: WP_065340181.1
Subsystem: Respiratory chain

1. Nicotinate-mononucleotide adenylyltransferase, EC 6.3.5.1
   ATP + Deamino-NAD+ + L-Glutamine + H2O → AMP + L-Glutamate + H+ + NAD+ + Diphosphate  (cytosol)
   Genes: WP_065340067.1
2. Nicotinamide ribonucleotide phosphohydrolase, EC 3.1.3.5
   H2O + NMN → Phosphate + N Ribosylnicotinamide C11H15N2O5  (cytosol)
Subsystem: NAD Metabolism

1. Nucleoside-triphosphatase (ATP), EC 3.6.4.9
   ATP + H2O → ADP + H+ + Phosphate  (cytosol)
   Genes: WP_011765120.1 or WP_011765249.1 or WP_011765743.1
2. ATP maintenance requirement, EC 3.6.1.15, 3.6.1.3, 3.6.1.5
   ATP + H2O → ADP + H+ + Phosphate  (cytosol)
   Genes: none (spontaneous)
Subsystem: Biomass and maintenance functions

1. Ornithine transacetylase, EC 2.3.1.35
   N2-Acetyl-L-ornithine + L-Glutamate ⇌ N-Acetyl-L-glutamate + Ornithine  (cytosol)
   Genes: WP_065339813.1 or WP_065341586.1
2. Phenylacetate-CoA ligase (hydroxyphenylacetate), EC 6.2.1.-
   ATP + CoA + 4-Hydroxyphenylacetate → AMP + Diphosphate + 4 Hydroxyphenylacetyl CoA C29H42N7O18P3S  (cytosol)
   Genes: WP_011767163.1 or WP_065340673.1 or WP_065340683.1
Subsystem: Amino Acid Metabolism

1. Phenylacetic acid transport via outer membrane porin
   Phenylacetic acid [extracellular space] ⇌ Phenylacetic acid [periplasm]
Subsystem: Aromatic Acid Breakdown

1. Pyruvate dehydrogenase (lipoamide), EC 1.2.4.1
   H+ + Pyruvate + Lipoamide → CO2 + S-Acetyldihydrolipoamide  (cytosol)
   Genes: WP_011765106.1 or WP_065340161.1
2. Pyruvate dehydrogenase (dihydrolipoamide) reversible, EC 2.3.1.12
   CoA + S-Acetyldihydrolipoamide ⇌ Acetyl-CoA + Dihydrolipoamide  (cytosol)
   Genes: WP_065340075.1
Subsystem: Gluconeogenesis

1. Phenylacetyl-CoA oxygenase/reductase
   H2 + O2 + Phenylacetyl-CoA → 1,2-Dihydroxy-1,2-dihydrophenylacetyl-CoA  (cytosol)
Subsystem: Phenylalanine metabolism

1. PLCD
   H2O + Phosphatidyl 1D myo inositol → 1,2-Diacyl-sn-glycerol (dihexadecanoyl, n-C16:0) + H+ + 1D-myo-Inositol 1-phosphate  (cytosol)
Subsystem: Fatty Acid Metabolism

1. Polyphosphate kinase
   ATP + Diphosphate → ADP + Inorganic triphosphate  (cytosol)
   Genes: WP_065340255.1 or WP_065340948.1
2. Polyphosphate kinase
   ATP + Phosphate → ADP + Diphosphate  (cytosol)
   Genes: WP_065340948.1
Subsystem: Respiration

1. RBK Dr, EC 2.7.1.16, 2.7.1.47
   ATP + D-Ribulose → ADP + H+ + D-Ribulose 5-phosphate  (cytosol)
Subsystem: Pentose and glucuronate interconversions

1. D sorbitol transport in via proton symport
   H+ [extracellular space] + D-Sorbitol [extracellular space] → H+ [cytosol] + D-Sorbitol [cytosol]
Subsystem: Secondary transporters

1. Succinyl-coA reductase (NADPH), EC 1.2.1.76
   H+ + NADPH + Succinyl-CoA ⇌ CoA + NADP+ + Succinic semialdehyde  (cytosol)
   Genes: WP_065340400.1
Subsystem: Oxidoreduction of electron transfer metabolites

1. Succinate transport via ABC system
   ATP [cytosol] + H2O [cytosol] + Succinate [extracellular space] → ADP [cytosol] + H+ [cytosol] + Phosphate [cytosol] + Succinate [cytosol]
   Genes: WP_065339827.1
Subsystem: SUCC transport

1. Hydrogen peroxide reductase (thioredoxin), EC 1.11.1.16
   Hydrogen peroxide + Reduced thioredoxin → 2 H2O + Oxidized thioredoxin  (cytosol)
   Genes: (WP_011764503.1 and WP_011766220.1) or (WP_011764764.1 and WP_084018430.1) or (WP_065340864.1 and WP_084018430.1) or (WP_065341584.1 and WP_084018430.1)
Subsystem: Cofactor and Prosthetic Group Metabolism

1. Tryptophan transaminase, EC 2.6.1.27
   2-Oxoglutarate + L-Tryptophan ⇌ L-Glutamate + Indolepyruvate  (cytosol)
   Genes: WP_011763954.1 or WP_011764577.1
Subsystem: Tryptophan metabolism

1. Urease, EC 3.5.1.5
   2 H+ + H2O + Urea → CO2 + 2 Ammonium  (cytosol)
   Genes: WP_011767226.1 and WP_011767227.1 and WP_011767229.1
Subsystem: UREA CYCLE